L-arginine biosynthesis in Thiothrix eikelboomii

Class: Amino-acid biosynthesis. Proteins placed by automatic annotation (unreviewed entries).

Sub-pathway: N(2)-acetyl-L-ornithine from L-glutamate
Step 1 of 4: amino-acid N-acetyltransferase (EC 2.3.1.1). Genes: argA (SAMN02745130_00550, A0A1T4VXP2)
  L-glutamate + acetyl-CoA = N-acetyl-L-glutamate + CoA + H(+) [RHEA:24292]
Step 1 of 4: amino-acid N-acetyltransferase (EC 2.3.1.1); glutamate N-acetyltransferase (EC 2.3.1.35). Genes: argJ (SAMN02745130_00197, A0A1T4VSY1)
  L-glutamate + acetyl-CoA = N-acetyl-L-glutamate + CoA + H(+) [RHEA:24292]
  N(2)-acetyl-L-ornithine + L-glutamate = N-acetyl-L-glutamate + L-ornithine [RHEA:15349]
Step 2 of 4: acetylglutamate kinase (EC 2.7.2.8). Genes: argB (SAMN02745130_01305, A0A1T4W9G3)
  N-acetyl-L-glutamate + ATP = N-acetyl-L-glutamyl 5-phosphate + ADP [RHEA:14629]
Step 3 of 4: N-acetyl-gamma-glutamyl-phosphate reductase (EC 1.2.1.38). Genes: argC (SAMN02745130_00147, A0A1T4VTN2)
  N-acetyl-L-glutamate 5-semialdehyde + phosphate + NADP(+) = N-acetyl-L-glutamyl 5-phosphate + NADPH + H(+) [RHEA:21588]
Step 4 of 4: acetylornithine transaminase (EC 2.6.1.11). Genes: argD (SAMN02745130_01753, A0A1T4WJU1)
  N(2)-acetyl-L-ornithine + 2-oxoglutarate = N-acetyl-L-glutamate 5-semialdehyde + L-glutamate [RHEA:18049]

Sub-pathway: carbamoyl phosphate from bicarbonate
Step 1 of 1: carbamoyl-phosphate synthase (glutamine-hydrolyzing) (EC 6.3.5.5). Genes: carA (SAMN02745130_02675, A0A1T4XAH1)
  hydrogencarbonate + L-glutamine + 2 ATP + H2O = carbamoyl phosphate + L-glutamate + 2 ADP + phosphate + 2 H(+) [RHEA:18633]
  L-glutamine + H2O = L-glutamate + NH4(+) [RHEA:15889]
Step 1 of 1: carbamoyl-phosphate synthase (glutamine-hydrolyzing) (EC 6.3.5.5); carbamoyl-phosphate synthase (ammonia) (EC 6.3.4.16). Genes: carB (SAMN02745130_02674, A0A1T4XB12)
  hydrogencarbonate + L-glutamine + 2 ATP + H2O = carbamoyl phosphate + L-glutamate + 2 ADP + phosphate + 2 H(+) [RHEA:18633]
  hydrogencarbonate + NH4(+) + 2 ATP = carbamoyl phosphate + 2 ADP + phosphate + 2 H(+) [RHEA:18029]

Sub-pathway: L-arginine from L-ornithine and carbamoyl phosphate
Step 2 of 3: argininosuccinate synthase (EC 6.3.4.5). Genes: argG (SAMN02745130_01865, A0A1T4WMM5)
  L-citrulline + L-aspartate + ATP = 2-(N(omega)-L-arginino)succinate + AMP + diphosphate + H(+) [RHEA:10932]
Step 3 of 3: argininosuccinate lyase (EC 4.3.2.1). Genes: argH (SAMN02745130_03667, A0A1T4XYB5)
  2-(N(omega)-L-arginino)succinate = fumarate + L-arginine [RHEA:24020]
